RNA degradation - Mariniplasma anaerobium
KEGG pathway manr03018
Organism: Mariniplasma anaerobium (Prokaryotes > Bacteria > Mycoplasmatota > Mariniplasma)
The steps and any description are KEGG's general ones. This genome's genes are matched to them by orthology.
Class: Genetic Information Processing > Folding, sorting and degradation

The correct processing, quality control and turnover of cellular RNA molecules are critical to many aspects in the expression of genetic information. In eukaryotes, two major pathways of mRNA decay exist and both pathways are initiated by poly(A) shortening of the mRNA. In the 5' to 3' pathway, this is followed by decapping which then permits the 5' to 3' exonucleolytic degradation of transcripts. In the 3' to 5' pathway, the exosome, a large multisubunit complex, plays a key role. The exosome exists in archaeal cells, too. In bacteria, endoribonuclease E, a key enzyme involved in RNA decay and processing, organizes a protein complex called degradosome. RNase E or R interacts with the phosphate-dependent exoribonuclease polynucleotide phosphorylase, DEAD-box helicases, and additional factors in the RNA-degrading complex.

## Genes
  eno (MPAN_005130): enolase [K01689; EC 4.2.1.11]
  pnp (MPAN_008850): polyribonucleotide nucleotidyltransferase [K00962; EC 2.7.7.8]
  MPAN_015560: DEAD/DEAH box family ATP-dependent RNA helicase [K11927; EC 5.6.2.7]
  rnr (MPAN_005140): ribonuclease R [K12573; EC 3.1.13.1]
  MPAN_001190: hypothetical protein [K05592; EC 5.6.2.7]
  MPAN_012220: RNA helicase [K05592; EC 5.6.2.7]
  rny (MPAN_005520): ribonuclease Y [K18682; EC 3.1.-.-]
  rnj (MPAN_008540): ribonuclease J [K12574; EC 3.1.-.-]
  rnjA (MPAN_012510): ribonuclease J1 [K12574; EC 3.1.-.-]
  pfkA (MPAN_003970): ATP-dependent 6-phosphofructokinase [K00850; EC 2.7.1.11]
  dnaK (MPAN_007160): chaperone protein DnaK [K04043]
